(R)-mevalonate biosynthesis in Thermococcus siculi

Class: Metabolic intermediate biosynthesis. Proteins placed by automatic annotation (unreviewed entries).

Sub-pathway: (R)-mevalonate from acetyl-CoA
Step 3 of 3: hydroxymethylglutaryl-CoA reductase (NADPH) (EC 1.1.1.34). Genes: A3L11_06655 (A0A2Z2N098)
  (R)-mevalonate + 2 NADP(+) + CoA = (3S)-3-hydroxy-3-methylglutaryl-CoA + 2 NADPH + 2 H(+) [RHEA:15989]
